Pathway: Glycine, serine and threonine metabolism - Eubacterium sulci
KEGG pathway euu00260
Organism: Eubacterium sulci (Prokaryotes > Bacteria > Clostridia > unclassified Anaerovoracaceae)
The steps and any description are KEGG's general ones. This genome's genes are matched to them by orthology.
Class: Metabolism > Amino acid metabolism

Serine is derived from 3-phospho-D-glycerate, an intermediate of glycolysis, and glycine is derived from serine. Threonine is an essential amino acid, which animals cannot synthesize. In bacteria and plants, threonine is derived from aspartate.

## Threonine biosynthesis, aspartate => homoserine => threonine (module M00018, complete in this genome)
1) L-Aspartate => 4-Phospho-L-aspartate. ATP + L-Aspartate <=> ADP + 4-Phospho-L-aspartate (R00480, EC 2.7.2.4). Catalysed by aspartate kinase: ADJ67_06440.
2) 4-Phospho-L-aspartate => L-Aspartate 4-semialdehyde. L-Aspartate 4-semialdehyde + Orthophosphate + NADP+ <=> 4-Phospho-L-aspartate + NADPH + H+ (R02291, EC 1.2.1.11). Catalysed by aspartate-semialdehyde dehydrogenase: ADJ67_04570.
3) L-Aspartate 4-semialdehyde <=> L-Homoserine. L-Homoserine + NAD+ <=> L-Aspartate 4-semialdehyde + NADH + H+ (R01773, EC 1.1.1.3). Catalysed by homoserine dehydrogenase: ADJ67_04080. Alternatively: L-Homoserine + NADP+ <=> L-Aspartate 4-semialdehyde + NADPH + H+ (R01775, EC 1.1.1.3). Catalysed by homoserine dehydrogenase: ADJ67_04080.
4) L-Homoserine => O-Phospho-L-homoserine. ATP + L-Homoserine <=> ADP + O-Phospho-L-homoserine (R01771, EC 2.7.1.39). Catalysed by phosphoserine / homoserine phosphotransferase: ADJ67_06490.
5) O-Phospho-L-homoserine => L-Threonine. O-Phospho-L-homoserine + H2O <=> L-Threonine + Orthophosphate (R01466, EC 4.2.3.1). Catalysed by threonine synthase: ADJ67_03485.

## Serine biosynthesis, glycerate-3P => serine (module M00020, complete in this genome)
1) 3-Phospho-D-glycerate <=> 3-Phosphonooxypyruvate. 3-Phospho-D-glycerate + NAD+ <=> 3-Phosphonooxypyruvate + NADH + H+ (R01513, EC 1.1.1.95). Catalysed by D-3-phosphoglycerate dehydrogenase / 2-oxoglutarate reductase: ADJ67_02325.
2) 3-Phosphonooxypyruvate <=> O-Phospho-L-serine. O-Phospho-L-serine + 2-Oxoglutarate <=> 3-Phosphonooxypyruvate + L-Glutamate (R04173, EC 2.6.1.52). Catalysed by phosphoserine aminotransferase: ADJ67_02330.
3) O-Phospho-L-serine => L-Serine. O-Phospho-L-serine + H2O <=> L-Serine + Orthophosphate (R00582, EC 3.1.3.3). Catalysed by phosphoserine / homoserine phosphotransferase: ADJ67_06490.

## Further reactions
- Glycine <=> L-Serine. 5,10-Methylenetetrahydrofolate + Glycine + H2O <=> Tetrahydrofolate + L-Serine (R00945, EC 2.1.2.1). Catalysed by glycine hydroxymethyltransferase: glyA (ADJ67_03990).
- L-Threonine <=> Glycine. L-Threonine <=> Glycine + Acetaldehyde (R00751, EC 4.1.2.48). Catalysed by threonine aldolase: ADJ67_07395.
- Glycine <=> L-Allothreonine. L-Allothreonine <=> Glycine + Acetaldehyde (R06171, EC 4.1.2.48). Catalysed by threonine aldolase: ADJ67_07395.
- D-Serine <=> Pyruvate. D-Serine <=> Pyruvate + Ammonia (R00221, EC 4.3.1.18). Catalysed by D-serine dehydratase: ADJ67_07240.
- L-Serine => L-Tryptophan. L-Serine + Indoleglycerol phosphate <=> L-Tryptophan + D-Glyceraldehyde 3-phosphate + H2O (R02722, EC 4.2.1.20). Catalysed by tryptophan synthase beta chain: ADJ67_02805.
- 2-Phospho-D-glycerate <=> 3-Phospho-D-glycerate (R01518, EC 5.4.2.12). Catalysed by 2,3-bisphosphoglycerate-independent phosphoglycerate mutase: ADJ67_01750; 2,3-bisphosphoglycerate-independent phosphoglycerate mutase: ADJ67_02335.

## Modules complete in this genome
- Serine biosynthesis, glycerate-3P => serine (M00020)
- Threonine biosynthesis, aspartate => homoserine => threonine (M00018)
